One subsystem of 61622 (GEMsforTrophicLevels), a genome-scale metabolic model of Rhinopithecus roxellana: 19 reactions and 24 genes.

1. HMR_3164, EC 4.2.1.17
   crotonyl-CoA + H2O → (S)-3-hydroxybutyryl-CoA  (mitochondria)
   Genes: HADHA and EHHADH and ECHS1
   Evidence: PMID 1735445, 8012501, 8188243, 13295248

2. HMR_3166, EC 1.1.1.35, 1.1.1.211
   (S)-3-hydroxybutyryl-CoA + NAD+ → acetoacetyl-CoA + H+ + NADH  (mitochondria)
   Genes: HSD17B10 and HADHA and HADH
   Evidence: PMID 10231530, 10329704, 1651711, 1735445, 6773478, 7150615, 8188243, 8687463, 9553139

3. HMR_3885, EC 2.3.1.9
   acetoacetyl-CoA + CoA ⇌ 2 acetyl-CoA  (mitochondria)
   Genes: ACAT1
   Evidence: PMID 10064897, 10806397, 1121274, 11330060, 15733928, 1679347, 16927236, 17236799, 1735445, 1979337, 3194209, 6131897, 6378901, 7911016, 8241273, 3709573

4. HMR_4250
   2-amino-3-carboxymuconate semialdehyde → H+ + H2O + quinolinate  (cytosol)

5. HMR_8091, EC 4.1.1.28
   3-hydroxy-L-kynurenine + H+ → 3-hydroxykynurenamine + CO2  (cytosol)
   Genes: DDC

6. HMR_8092, EC 1.4.3.4
   3-hydroxykynurenamine + O2 → 4,8-dihydroxyquinoline + H+ + H2O2 + NH3  (cytosol)
   Genes: MAOA or MAOB

7. HMR_8563, EC 1.2.1.4, 1.2.1.5
   H2O + indole-3-acetaldehyde + NAD+ → 2 H+ + indoleacetate + NADH  (mitochondria)
   Genes: ALDH1B1 or ALDH2 or ALDH7A1 or LOC104659875

8. HMR_8564, EC 2.6.1.7
   AKG + kynurenine → 4-(2-aminophenyl)-2,4-dioxobutanoate + glutamate  (cytosol)
   Genes: KYAT3 or AADAT or KYAT1

9. HMR_8565
   4-(2-aminophenyl)-2,4-dioxobutanoate → 4-hydroxy-2-quinolinecarboxylic acid + H2O  (cytosol)

10. HMR_8566, EC 1.14.14.1
   H+ + melatonin + NADPH + O2 → 6-hydroxymelatonin + H2O + NADP+  (cytosol)
   Genes: LOC104680972 or LOC104672152 or LOC104672151

11. RE2426, EC 3.4.21.59
   H2O + melatonin ⇌ 6-hydroxymelatonin + 2 H+  (cytosol)
   Evidence: PMID 12044950

12. Kynurenine-Oxoglutarate Transaminase, EC 2.6.1.7
   AKG + kynurenine ⇌ glutamate + H2O + 4-hydroxy-2-quinolinecarboxylic acid  (mitochondria)
   Genes: KYAT3 or AADAT
   Evidence: PMID 10756023

13. Kynurenine-Oxoglutarate Transaminase, EC 2.6.1.7
   AKG + 3-hydroxy-L-kynurenine ⇌ glutamate + H2O + xanthurenate  (mitochondria)
   Genes: AADAT
   Evidence: PMID 10559215, 8908429

14. Alcohol Dehydrogenase, EC 1.1.1.1
   NADP+ + 5-hydroxytryptophol ⇌ H+ + NADPH + 5-hydroxyindoleacetaldehyde  (mitochondria)
   Genes: ADHFE1
   Evidence: PMID 10336614

15. 5-Hydroxyindoleacetaldehyde:NAD+ Oxidoreductase, Mitochondrial, EC 1.5.1.12
   H2O + NAD+ + 5-hydroxyindoleacetaldehyde → 2 H+ + NADH + 5-hydroxyindoleacetate  (mitochondria)
   Genes: ALDH1B1 or ALDH2 or ALDH4A1
   Evidence: PMID 11306106

16. RE2439, EC 2.5.1.18
   4 H+ + 3 melatonin + 4 O2- → 3 formyl-N-acetyl-5-methoxykynurenamine + 2 H2O  (cytosol)
   Evidence: PMID 12044950

17. Glutathione Transferase, EC 2.5.1.18
   GSH + 3-hydroxykynurenine-O-beta-D-glucoside ⇌ H2O + glutathionyl-3-hydroxykynurenine glucoside  (mitochondria)
   Genes: MGST1 or GSTZ1 or GSTK1
   Evidence: PMID 10409626

18. RE2601C, EC 3.4.15.1
   H2O + melatonin ⇌ H+ + melatonin radical  (cytosol)
   Evidence: PMID 12044950

19. RE2746C
   melatonin radical → cyclic-3-hydroxymelatonin + H+  (cytosol)
   Evidence: PMID 12044950

Genes: HADHA, EHHADH, ECHS1, HSD17B10, HADH, ACAT1, DDC, MAOA, MAOB, ALDH1B1, ALDH2, ALDH7A1, LOC104659875, KYAT3, AADAT, KYAT1, LOC104680972, LOC104672152, LOC104672151, ALDH4A1, ADHFE1, MGST1, GSTZ1, GSTK1

Subsystem: Tryptophan metabolism